Arginine biosynthesis in Alysiella filiformis DSM 16848

Genome GCF_020162295.1 (Betaproteobacteria); 12 of 12 orthologous groups present.

- ArgA, N-acetylglutamate synthase (COG1246; EC 2.3.1.1): JF568_RS00480 (WP_097115056.1, 438 aa), JF568_RS09080 (WP_097114228.1, 162 aa)
- ArgJ, Glutamate N-acetyltransferase (ornithine transacetylase) (COG1364; EC 2.3.1.1;EC 2.3.1.35): JF568_RS07200 (WP_097114609.1, 405 aa)
- ArgB, N-acetylglutamate kinase (COG0548; EC 2.7.2.8): JF568_RS00480 (WP_097115056.1, 438 aa), JF568_RS09695 (WP_097114462.1, 292 aa)
- ArgC, N-acetyl-gamma-glutamylphosphate reductase (COG0002; EC 1.2.1.38): JF568_RS04350 (WP_097113926.1, 349 aa)
- ArgD, Acetylornithine aminotransferase (COG0160; EC 2.6.1.11): JF568_RS01350 (WP_097114364.1, 453 aa)
- ArgD, Acetylornithine aminotransferase (COG4992; EC 2.6.1.11;EC 2.6.1.17): JF568_RS00110 (WP_097113154.1, 394 aa)
- ArgE, Acetylornithine deacetylase (COG0624; EC 3.5.1.16): JF568_RS01865 (WP_179655768.1, 375 aa)
- CarA, Carbamoylphosphate synthase small subunit (COG0505; EC 6.3.5.5): JF568_RS10740 (WP_097113489.1, 376 aa)
- CarB, Carbamoylphosphate synthase large subunit (COG0458; EC 6.3.5.5): JF568_RS10760 (WP_097113492.1, 1071 aa)
- ArgF, Ornithine carbamoyltransferase (COG0078; EC 2.1.3.3): JF568_RS05585 (WP_097114650.1, 336 aa)
- ArgG, Argininosuccinate synthase (COG0137; EC 6.3.4.5): JF568_RS10160 (WP_097113503.1, 446 aa)
- ArgH, Argininosuccinate lyase (COG0165; EC 4.3.2.1): JF568_RS00675 (WP_097115093.1, 459 aa)
